A KEGG organism pathway
Organism: Weissella tructae WS08 (Prokaryotes > Bacteria > Bacilli > Weissella)
The steps and any description are KEGG's general ones. This genome's genes are matched to them by orthology.
Only part of this genome's gene assignments is listed here.

Reaction sequence 1
Step 1: UDP-glucose <=> UDP-alpha-D-galactose (R00291, EC 5.1.3.2). Catalysed by UDP-glucose 4-epimerase: WS08_1103.
Step 2: UDP-alpha-D-galactose <=> UDP-alpha-D-galactofuranose (R00505, EC 5.4.99.9). Catalysed by UDP-galactopyranose mutase: WS08_0863.

Further reactions
  alpha-D-Glucose <=> alpha-D-Glucose 6-phosphate. ATP + alpha-D-Glucose <=> ADP + alpha-D-Glucose 6-phosphate (R01786, EC 2.7.1.2). Catalysed by glucokinase: WS08_0995.
  Sucrose => D-Glucose + D-Fructose. Sucrose + H2O <=> D-Fructose + D-Glucose (R00801, EC 3.2.1.20). Catalysed by alpha-glucosidase: WS08_0660.
  D-Glucose 1-phosphate <=> UDP-glucose. UTP + D-Glucose 1-phosphate <=> Diphosphate + UDP-glucose (R00289, EC 2.7.7.9). Catalysed by UTP--glucose-1-phosphate uridylyltransferase: WS08_0191.
  D-Glucose 1-phosphate <=> alpha-D-Glucose 6-phosphate (R00959, EC 5.4.2.2). Catalysed by phosphoglucomutase: WS08_0862.

The pathway described above: Galactose metabolism - Weissella tructae WS08
KEGG pathway wce00052
Class: Metabolism > Carbohydrate metabolism

Modules complete in this genome
  UDP-Galf biosynthesis, UDP-Glc => UDP-Galf (M01004)
